Leukotriene B4 biosynthesis in Tychaedon coryphoeus

Class: Lipid metabolism. Proteins placed by automatic annotation (unreviewed entries).

Member: leukotriene-A4 hydrolase (EC 3.3.2.6). Genes: Lta4h (CERCOR_R11043, A0A851R6Z1)
  leukotriene A4 + H2O = leukotriene B4 [RHEA:22324]
